Pathway: Lysine biosynthesis - Candidatus Schneideria nysicola
KEGG pathway sny00300
Organism: Candidatus Schneideria nysicola (Prokaryotes > Bacteria > Enterobacteria > Schneideria)
Genes are placed on KEGG's reference pathway by orthology. The organism may not use every step.
Class: Metabolism > Amino acid metabolism

[Lysine biosynthesis, succinyl-DAP pathway, aspartate => lysine (module M00016, partly present)]
1. L-Aspartate => 4-Phospho-L-aspartate. ATP + L-Aspartate <=> ADP + 4-Phospho-L-aspartate (R00480, EC 2.7.2.4). Catalysed by bifunctional aspartokinase / homoserine dehydrogenase 1: thrA (KEC38_00945).
2. 4-Phospho-L-aspartate => L-Aspartate 4-semialdehyde. L-Aspartate 4-semialdehyde + Orthophosphate + NADP+ <=> 4-Phospho-L-aspartate + NADPH + H+ (R02291, EC 1.2.1.11). Catalysed by aspartate-semialdehyde dehydrogenase: asd (KEC38_01085).
3. L-Aspartate 4-semialdehyde => (2S,4S)-4-Hydroxy-2,3,4,5-tetrahydrodipicolinate. L-Aspartate 4-semialdehyde + Pyruvate <=> (2S,4S)-4-Hydroxy-2,3,4,5-tetrahydrodipicolinate + H2O (R10147, EC 4.3.3.7). Catalysed by 4-hydroxy-tetrahydrodipicolinate synthase: dapA (KEC38_02900).
4. (2S,4S)-4-Hydroxy-2,3,4,5-tetrahydrodipicolinate => 2,3,4,5-Tetrahydrodipicolinate. 2,3,4,5-Tetrahydrodipicolinate + NAD+ + H2O <=> (2S,4S)-4-Hydroxy-2,3,4,5-tetrahydrodipicolinate + NADH + H+ (R04198, EC 1.17.1.8). Catalysed by 4-hydroxy-tetrahydrodipicolinate reductase: dapB (KEC38_00805). Alternatively: 2,3,4,5-Tetrahydrodipicolinate + NADP+ + H2O <=> (2S,4S)-4-Hydroxy-2,3,4,5-tetrahydrodipicolinate + NADPH + H+ (R04199, EC 1.17.1.8). Catalysed by 4-hydroxy-tetrahydrodipicolinate reductase: dapB.
5. 2,3,4,5-Tetrahydrodipicolinate => N-Succinyl-2-L-amino-6-oxoheptanedioate. Succinyl-CoA + 2,3,4,5-Tetrahydrodipicolinate + H2O <=> CoA + N-Succinyl-2-L-amino-6-oxoheptanedioate (R04365, EC 2.3.1.117). Catalysed by 2,3,4,5-tetrahydropyridine-2,6-dicarboxylate N-succinyltransferase: dapD (KEC38_01715).
6. N-Succinyl-2-L-amino-6-oxoheptanedioate <=> N-Succinyl-LL-2,6-diaminoheptanedioate. Reaction R04475. No gene is listed for this step.
7. N-Succinyl-LL-2,6-diaminoheptanedioate => LL-2,6-Diaminoheptanedioate. N-Succinyl-LL-2,6-diaminoheptanedioate + H2O <=> Succinate + LL-2,6-Diaminoheptanedioate (R02734, EC 3.5.1.18). Catalysed by succinyl-diaminopimelate desuccinylase: dapE (KEC38_01310).
8. LL-2,6-Diaminoheptanedioate <=> meso-2,6-Diaminoheptanedioate (R02735, EC 5.1.1.7). Catalysed by diaminopimelate epimerase: dapF (KEC38_02285).
9. meso-2,6-Diaminoheptanedioate => L-Lysine. meso-2,6-Diaminoheptanedioate <=> L-Lysine + CO2 (R00451, EC 4.1.1.20). Catalysed by diaminopimelate decarboxylase: lysA (KEC38_01300).

[Further reactions]
meso-2,6-Diaminoheptanedioate => UDP-N-acetylmuramoyl-L-alanyl-gamma-D-glutamyl-meso-2,6-diaminopimelate. ATP + UDP-N-acetylmuramoyl-L-alanyl-D-glutamate + meso-2,6-Diaminoheptanedioate <=> ADP + Orthophosphate + UDP-N-acetylmuramoyl-L-alanyl-gamma-D-glutamyl-meso-2,6-diaminopimelate (R02788, EC 6.3.2.13). Catalysed by UDP-N-acetylmuramoyl-L-alanyl-D-glutamate--2,6-diaminopimelate ligase: murE (KEC38_00670).
UDP-N-acetylmuramoyl-L-alanyl-gamma-D-glutamyl-meso-2,6-diaminopimelate => UDP-N-acetylmuramoyl-L-alanyl-D-glutamyl-6-carboxy-L-lysyl-D-alanyl-D-alanine. ATP + UDP-N-acetylmuramoyl-L-alanyl-gamma-D-glutamyl-meso-2,6-diaminopimelate + D-Alanyl-D-alanine <=> ADP + Orthophosphate + UDP-N-acetylmuramoyl-L-alanyl-D-glutamyl-6-carboxy-L-lysyl-D-alanyl-D-alanine (R04617, EC 6.3.2.10). Catalysed by UDP-N-acetylmuramoyl-tripeptide--D-alanyl-D-alanine ligase: murF (KEC38_00675).
L-Homoserine <=> L-Aspartate 4-semialdehyde. L-Homoserine + NAD+ <=> L-Aspartate 4-semialdehyde + NADH + H+ (R01773, EC 1.1.1.3). Catalysed by bifunctional aspartokinase / homoserine dehydrogenase 1: thrA.
L-Homoserine <=> L-Aspartate 4-semialdehyde. L-Homoserine + NADP+ <=> L-Aspartate 4-semialdehyde + NADPH + H+ (R01775, EC 1.1.1.3). Catalysed by bifunctional aspartokinase / homoserine dehydrogenase 1: thrA.
